Aminoacyl-tRNA synthetases in Actinomyces naeslundii FDAARGOS 1037

Genome GCF_016127855.1 (Actinomycetota); 21 of 26 orthologous groups present.

- AlaS, Alanyl-tRNA synthetase (COG0013; EC 6.1.1.7): I6H94_RS09095 (WP_003782185.1, 903 aa)
- ArgS, Arginyl-tRNA synthetase (COG0018; EC 6.1.1.19): I6H94_RS03010 (WP_003785743.1, 561 aa)
- AspS, Aspartyl-tRNA synthetase (COG0173; EC 6.1.1.12): I6H94_RS09050 (WP_003779947.1, 590 aa)
- CysS, Cysteinyl-tRNA synthetase (COG0215; EC 6.1.1.16): I6H94_RS07915 (WP_043539685.1, 529 aa)
- GatA, Asp-tRNAAsn/Glu-tRNAGln amidotransferase A subunit or related amidase (COG0154; EC 6.3.5.7): I6H94_RS11835 (WP_003782469.1, 513 aa)
- GatB, Asp-tRNAAsn/Glu-tRNAGln amidotransferase B subunit (COG0064): I6H94_RS11830 (WP_003782455.1, 498 aa)
- GatC, Asp-tRNAAsn/Glu-tRNAGln amidotransferase C subunit (COG0721): I6H94_RS11840 (WP_003782460.1, 101 aa)
- GRS1, Glycyl-tRNA synthetase (COG0423; EC 6.1.1.14): I6H94_RS10405 (WP_076078535.1, 464 aa)
- HisS, Histidyl-tRNA synthetase (COG0124; EC 6.1.1.21): I6H94_RS08980 (WP_003779965.1, 477 aa)
- IleS, Isoleucyl-tRNA synthetase (COG0060; EC 6.1.1.5): I6H94_RS02140 (WP_043539222.1, 1123 aa)
- LeuS, Leucyl-tRNA synthetase (COG0495; EC 6.1.1.4): I6H94_RS10760 (WP_003781274.1, 993 aa)
- LysU, Lysyl-tRNA synthetase (class II) (COG1190; EC 6.1.1.6): I6H94_RS00315 (WP_003780545.1, 568 aa)
- MetG, Methionyl-tRNA synthetase (COG0143; EC 6.1.1.10): I6H94_RS01070 (WP_003780669.1, 615 aa)
- PheS, Phenylalanyl-tRNA synthetase alpha subunit (COG0016; EC 6.1.1.20): I6H94_RS01200 (WP_003782119.1, 361 aa)
- PheT, Phenylalanyl-tRNA synthetase beta subunit (COG0072; EC 6.1.1.20): I6H94_RS01195 (WP_003782112.1, 885 aa)
- ProS, Prolyl-tRNA synthetase (COG0442; EC 6.1.1.15): I6H94_RS01785 (WP_003784625.1, 611 aa)
- SerS, Seryl-tRNA synthetase (COG0172; EC 6.1.1.11): I6H94_RS06345 (WP_043539451.1, 426 aa)
- TrpS, Tryptophanyl-tRNA synthetase (COG0180; EC 6.1.1.2): I6H94_RS02740 (WP_003785107.1, 370 aa)
- TyrS, Tyrosyl-tRNA synthetase (COG0162; EC 6.1.1.1): I6H94_RS01125 (WP_043538782.1, 420 aa)
- ThrS, Threonyl-tRNA synthetase (COG0441; EC 6.1.1.3): I6H94_RS08860 (WP_003785770.1, 683 aa)
- ValS, Valyl-tRNA synthetase (COG0525; EC 6.1.1.9): I6H94_RS02275 (WP_043539013.1, 940 aa)
Not found in this genome: AsnS (COG0017), GlyS (COG0751), GlyQ (COG0752), LysS (COG1384), SepRS (COG2024)
